L-proline degradation into L-glutamate in Plenodomus tracheiphilus IPT5

Class: Amino-acid degradation. Proteins placed by automatic annotation (unreviewed entries).

Sub-pathway: L-glutamate from L-proline
Step 2 of 2: L-glutamate gamma-semialdehyde dehydrogenase (EC 1.2.1.88). Genes: T440DRAFT_517850 (A0A6A7B9T0), T440DRAFT_413526 (A0A6A7BP49)
  L-glutamate 5-semialdehyde + NAD(+) + H2O = L-glutamate + NADH + 2 H(+) [RHEA:30235]
